Acetyl-CoA biosynthesis in Kinneretia aquatilis

Class: Metabolic intermediate biosynthesis. Proteins placed by automatic annotation (unreviewed entries).

Sub-pathway: acetyl-CoA from acetate
Step 1 of 2: acetate kinase (EC 2.7.2.1). Genes: ackA (C1O66_15415, A0A2N8KZ96)
  acetate + ATP = acetyl phosphate + ADP [RHEA:11352]
